A KEGG organism pathway
Organism: Veillonella rogosae (Prokaryotes > Bacteria > other Bacillota > Veillonella)
Genes are placed on KEGG's reference pathway by orthology. The organism may not use every step.

Reaction sequence 1:
Step 1: Acetyl-[acyl-carrier protein] + Malonyl-[acyl-carrier protein] => Acetoacetyl-[acp]. Acetyl-[acyl-carrier protein] + Malonyl-[acyl-carrier protein] <=> Acetoacetyl-[acp] + CO2 + Acyl-carrier protein (R04355, EC 2.3.1.179). Catalysed by 3-oxoacyl-[acyl-carrier-protein] synthase II: fabF (OKW85_05965).
Step 2: Acetoacetyl-[acp] <=> (3R)-3-Hydroxybutanoyl-[acyl-carrier protein]. (3R)-3-Hydroxybutanoyl-[acyl-carrier protein] + NADP+ <=> Acetoacetyl-[acp] + NADPH + H+ (R04533, EC 1.1.1.100). Catalysed by 3-oxoacyl-[acyl-carrier protein] reductase: fabG (OKW85_05980).
Step 3: (3R)-3-Hydroxybutanoyl-[acyl-carrier protein] <=> But-2-enoyl-[acyl-carrier protein]. (3R)-3-Hydroxybutanoyl-[acyl-carrier protein] <=> But-2-enoyl-[acyl-carrier protein] + H2O (R04428, EC 4.2.1.59). Catalysed by 3-hydroxyacyl-[acyl-carrier-protein] dehydratase: fabZ (OKW85_06815).
Step 4: But-2-enoyl-[acyl-carrier protein] <=> Butyryl-[acp]. Butyryl-[acp] + NAD+ <=> But-2-enoyl-[acyl-carrier protein] + NADH + H+ (R04429, EC 1.3.1.9). Catalysed by enoyl-[acyl-carrier protein] reductase II: fabK (OKW85_05990), OKW85_06025.
Step 5: Butyryl-[acp] + Malonyl-[acyl-carrier protein] => 3-Oxohexanoyl-[acp]. Butyryl-[acp] + Malonyl-[acyl-carrier protein] <=> 3-Oxohexanoyl-[acp] + CO2 + Acyl-carrier protein (R04952, EC 2.3.1.179). Catalysed by 3-oxoacyl-[acyl-carrier-protein] synthase II: fabF.
Step 6: 3-Oxohexanoyl-[acp] <=> (3R)-3-Hydroxyhexanoyl-[acyl-carrier protein]. (3R)-3-Hydroxyhexanoyl-[acyl-carrier protein] + NADP+ <=> 3-Oxohexanoyl-[acp] + NADPH + H+ (R04953, EC 1.1.1.100). Catalysed by 3-oxoacyl-[acyl-carrier protein] reductase: fabG.
Step 7: (3R)-3-Hydroxyhexanoyl-[acyl-carrier protein] <=> trans-Hex-2-enoyl-[acp]. (3R)-3-Hydroxyhexanoyl-[acyl-carrier protein] <=> trans-Hex-2-enoyl-[acp] + H2O (R04954, EC 4.2.1.59). Catalysed by 3-hydroxyacyl-[acyl-carrier-protein] dehydratase: fabZ.
Step 8: trans-Hex-2-enoyl-[acp] <=> Hexanoyl-[acp]. Hexanoyl-[acp] + NAD+ <=> trans-Hex-2-enoyl-[acp] + NADH + H+ (R04955, EC 1.3.1.9). Catalysed by enoyl-[acyl-carrier protein] reductase II: fabK, OKW85_06025.
Step 9: Hexanoyl-[acp] + Malonyl-[acyl-carrier protein] => 3-Oxooctanoyl-[acp]. Hexanoyl-[acp] + Malonyl-[acyl-carrier protein] <=> 3-Oxooctanoyl-[acp] + CO2 + Acyl-carrier protein (R04957, EC 2.3.1.179). Catalysed by 3-oxoacyl-[acyl-carrier-protein] synthase II: fabF.
Step 10: 3-Oxooctanoyl-[acp] <=> (3R)-3-Hydroxyoctanoyl-[acyl-carrier protein]. (3R)-3-Hydroxyoctanoyl-[acyl-carrier protein] + NADP+ <=> 3-Oxooctanoyl-[acp] + NADPH + H+ (R04536, EC 1.1.1.100). Catalysed by 3-oxoacyl-[acyl-carrier protein] reductase: fabG.
Step 11: (3R)-3-Hydroxyoctanoyl-[acyl-carrier protein] <=> trans-Oct-2-enoyl-[acp]. (3R)-3-Hydroxyoctanoyl-[acyl-carrier protein] <=> trans-Oct-2-enoyl-[acp] + H2O (R04537, EC 4.2.1.59). Catalysed by 3-hydroxyacyl-[acyl-carrier-protein] dehydratase: fabZ.
Step 12: trans-Oct-2-enoyl-[acp] <=> Octanoyl-[acp]. Octanoyl-[acp] + NAD+ <=> trans-Oct-2-enoyl-[acp] + NADH + H+ (R04958, EC 1.3.1.9). Catalysed by enoyl-[acyl-carrier protein] reductase II: fabK, OKW85_06025.
Step 13: Octanoyl-[acp] + Malonyl-[acyl-carrier protein] => 3-Oxodecanoyl-[acp]. Octanoyl-[acp] + Malonyl-[acyl-carrier protein] <=> 3-Oxodecanoyl-[acp] + CO2 + Acyl-carrier protein (R04960, EC 2.3.1.179). Catalysed by 3-oxoacyl-[acyl-carrier-protein] synthase II: fabF.
Step 14: 3-Oxodecanoyl-[acp] <=> (3R)-3-Hydroxydecanoyl-[acyl-carrier protein]. (3R)-3-Hydroxydecanoyl-[acyl-carrier protein] + NADP+ <=> 3-Oxodecanoyl-[acp] + NADPH (R04534, EC 1.1.1.100). Catalysed by 3-oxoacyl-[acyl-carrier protein] reductase: fabG.
Step 15: (3R)-3-Hydroxydecanoyl-[acyl-carrier protein] <=> trans-Dec-2-enoyl-[acp]. (3R)-3-Hydroxydecanoyl-[acyl-carrier protein] <=> trans-Dec-2-enoyl-[acp] + H2O (R04535, EC 4.2.1.59). Catalysed by 3-hydroxyacyl-[acyl-carrier-protein] dehydratase: fabZ.
Step 16: trans-Dec-2-enoyl-[acp] <=> Decanoyl-[acp]. Decanoyl-[acp] + NAD+ <=> trans-Dec-2-enoyl-[acp] + NADH + H+ (R04961, EC 1.3.1.9). Catalysed by enoyl-[acyl-carrier protein] reductase II: fabK, OKW85_06025.
Step 17: Decanoyl-[acp] + Malonyl-[acyl-carrier protein] => 3-Oxododecanoyl-[acp]. Decanoyl-[acp] + Malonyl-[acyl-carrier protein] <=> 3-Oxododecanoyl-[acp] + CO2 + Acyl-carrier protein (R04963, EC 2.3.1.179). Catalysed by 3-oxoacyl-[acyl-carrier-protein] synthase II: fabF.
Step 18: 3-Oxododecanoyl-[acp] <=> (3R)-3-Hydroxydodecanoyl-[acyl-carrier protein]. (3R)-3-Hydroxydodecanoyl-[acyl-carrier protein] + NADP+ <=> 3-Oxododecanoyl-[acp] + NADPH + H+ (R04964, EC 1.1.1.100). Catalysed by 3-oxoacyl-[acyl-carrier protein] reductase: fabG.
Step 19: (3R)-3-Hydroxydodecanoyl-[acyl-carrier protein] <=> trans-Dodec-2-enoyl-[acp]. (3R)-3-Hydroxydodecanoyl-[acyl-carrier protein] <=> trans-Dodec-2-enoyl-[acp] + H2O (R04965, EC 4.2.1.59). Catalysed by 3-hydroxyacyl-[acyl-carrier-protein] dehydratase: fabZ.
Step 20: trans-Dodec-2-enoyl-[acp] <=> Dodecanoyl-[acyl-carrier protein]. Dodecanoyl-[acyl-carrier protein] + NAD+ <=> trans-Dodec-2-enoyl-[acp] + NADH + H+ (R04724, EC 1.3.1.9). Catalysed by enoyl-[acyl-carrier protein] reductase II: fabK, OKW85_06025.
Step 21: Dodecanoyl-[acyl-carrier protein] + Malonyl-[acyl-carrier protein] => 3-Oxotetradecanoyl-[acp]. Dodecanoyl-[acyl-carrier protein] + Malonyl-[acyl-carrier protein] <=> 3-Oxotetradecanoyl-[acp] + CO2 + Acyl-carrier protein (R04726, EC 2.3.1.179). Catalysed by 3-oxoacyl-[acyl-carrier-protein] synthase II: fabF.
Step 22: 3-Oxotetradecanoyl-[acp] <=> (3R)-3-Hydroxytetradecanoyl-[acyl-carrier protein]. (3R)-3-Hydroxytetradecanoyl-[acyl-carrier protein] + NADP+ <=> 3-Oxotetradecanoyl-[acp] + NADPH + H+ (R04566, EC 1.1.1.100). Catalysed by 3-oxoacyl-[acyl-carrier protein] reductase: fabG.
Step 23: (3R)-3-Hydroxytetradecanoyl-[acyl-carrier protein] <=> trans-Tetradec-2-enoyl-[acp]. (3R)-3-Hydroxytetradecanoyl-[acyl-carrier protein] <=> trans-Tetradec-2-enoyl-[acp] + H2O (R04568, EC 4.2.1.59). Catalysed by 3-hydroxyacyl-[acyl-carrier-protein] dehydratase: fabZ.
Step 24: trans-Tetradec-2-enoyl-[acp] <=> Tetradecanoyl-[acp]. Tetradecanoyl-[acp] + NAD+ <=> trans-Tetradec-2-enoyl-[acp] + NADH + H+ (R04966, EC 1.3.1.9). Catalysed by enoyl-[acyl-carrier protein] reductase II: fabK, OKW85_06025.
Step 25: Tetradecanoyl-[acp] + Malonyl-[acyl-carrier protein] => 3-Oxohexadecanoyl-[acp]. Tetradecanoyl-[acp] + Malonyl-[acyl-carrier protein] <=> 3-Oxohexadecanoyl-[acp] + CO2 + Acyl-carrier protein (R04968, EC 2.3.1.179). Catalysed by 3-oxoacyl-[acyl-carrier-protein] synthase II: fabF.
Step 26: 3-Oxohexadecanoyl-[acp] <=> (3R)-3-Hydroxypalmitoyl-[acyl-carrier protein]. (3R)-3-Hydroxypalmitoyl-[acyl-carrier protein] + NADP+ <=> 3-Oxohexadecanoyl-[acp] + NADPH + H+ (R04543, EC 1.1.1.100). Catalysed by 3-oxoacyl-[acyl-carrier protein] reductase: fabG.
Step 27: (3R)-3-Hydroxypalmitoyl-[acyl-carrier protein] <=> trans-Hexadec-2-enoyl-[acp]. (3R)-3-Hydroxypalmitoyl-[acyl-carrier protein] <=> trans-Hexadec-2-enoyl-[acp] + H2O (R04544, EC 4.2.1.59). Catalysed by 3-hydroxyacyl-[acyl-carrier-protein] dehydratase: fabZ.
Step 28: trans-Hexadec-2-enoyl-[acp] <=> Hexadecanoyl-[acp]. Hexadecanoyl-[acp] + NAD+ <=> trans-Hexadec-2-enoyl-[acp] + NADH + H+ (R04969, EC 1.3.1.9). Catalysed by enoyl-[acyl-carrier protein] reductase II: fabK, OKW85_06025.

Reaction sequence 2 (genes listed for only part of it):
Step 1: Acetyl-CoA <=> Malonyl-CoA. Reaction R00742. No gene is listed for this step.
Step 2: Malonyl-CoA => Malonyl-[acyl-carrier protein]. Malonyl-CoA + Acyl-carrier protein <=> CoA + Malonyl-[acyl-carrier protein] (R01626, EC 2.3.1.39). Catalysed by [acyl-carrier-protein] S-malonyltransferase: fabD (OKW85_05985).
Step 3: From the substrate of step 1: Acetyl-CoA => Acetyl-[acyl-carrier protein]. Reaction R01624. No gene is listed for this step.
Step 4: Acetyl-[acyl-carrier protein] + Malonyl-[acyl-carrier protein] => Acetoacetyl-[acp]. Reaction R04355 (fabF), as in step 1 of reaction sequence 1.
  Alternative to steps 3-4: Acetyl-CoA + Malonyl-[acyl-carrier protein] => Acetoacetyl-[acp]. Acetyl-CoA + Malonyl-[acyl-carrier protein] <=> Acetoacetyl-[acp] + CoA + CO2 (R10707, EC 2.3.1.180). Catalysed by 3-oxoacyl-[acyl-carrier-protein] synthase III: OKW85_05995.

Further reactions:
  Hexadecanoic acid => Palmitoyl-CoA. ATP + Hexadecanoic acid + CoA <=> AMP + Palmitoyl-CoA + Diphosphate (R01280, EC 6.2.1.3). Catalysed by long-chain-fatty-acid---CoA ligase: OKW85_06215.
  Acyl-[acyl-carrier protein] + Malonyl-[acyl-carrier protein] => 3-Oxoacyl-[acyl-carrier protein]. Acyl-[acyl-carrier protein] + Malonyl-[acyl-carrier protein] <=> 3-Oxoacyl-[acyl-carrier protein] + CO2 + Acyl-carrier protein (R02768, EC 2.3.1.179). Catalysed by 3-oxoacyl-[acyl-carrier-protein] synthase II: fabF.
  3-Oxoacyl-[acyl-carrier protein] <=> (3R)-3-Hydroxyacyl-[acyl-carrier protein]. (3R)-3-Hydroxyacyl-[acyl-carrier protein] + NADP+ <=> 3-Oxoacyl-[acyl-carrier protein] + NADPH + H+ (R02767, EC 1.1.1.100). Catalysed by 3-oxoacyl-[acyl-carrier protein] reductase: fabG.
  (3R)-3-Hydroxyacyl-[acyl-carrier protein] <=> trans-2,3-Dehydroacyl-[acyl-carrier protein]. (3R)-3-Hydroxyacyl-[acyl-carrier protein] <=> trans-2,3-Dehydroacyl-[acyl-carrier protein] + H2O (R10208, EC 4.2.1.59). Catalysed by 3-hydroxyacyl-[acyl-carrier-protein] dehydratase: fabZ.
  trans-2,3-Dehydroacyl-[acyl-carrier protein] <=> Acyl-[acyl-carrier protein]. Acyl-[acyl-carrier protein] + NAD+ <=> trans-2,3-Dehydroacyl-[acyl-carrier protein] + NADH + H+ (R01403, EC 1.3.1.9). Catalysed by enoyl-[acyl-carrier protein] reductase II: fabK, OKW85_06025.
  Hexadecanoyl-[acp] + Malonyl-[acyl-carrier protein] => 3-Oxostearoyl-[acp]. Hexadecanoyl-[acp] + Malonyl-[acyl-carrier protein] <=> 3-Oxostearoyl-[acp] + Acyl-carrier protein + CO2 (R07762, EC 2.3.1.179). Catalysed by 3-oxoacyl-[acyl-carrier-protein] synthase II: fabF.
  3-Oxostearoyl-[acp] <=> (3R)-3-Hydroxyoctadecanoyl-[acyl-carrier protein]. 3-Oxostearoyl-[acp] + NADPH + H+ <=> (3R)-3-Hydroxyoctadecanoyl-[acyl-carrier protein] + NADP+ (R07763, EC 1.1.1.100). Catalysed by 3-oxoacyl-[acyl-carrier protein] reductase: fabG.
  (3R)-3-Hydroxyoctadecanoyl-[acyl-carrier protein] <=> (2E)-Octadecenoyl-[acp]. (3R)-3-Hydroxyoctadecanoyl-[acyl-carrier protein] <=> (2E)-Octadecenoyl-[acp] + H2O (R07764, EC 2.3.1.-, 4.2.1.-). Catalysed by 3-hydroxyacyl-[acyl-carrier-protein] dehydratase: fabZ.
  (2E)-Octadecenoyl-[acp] <=> Octadecanoyl-[acyl-carrier protein]. (2E)-Octadecenoyl-[acp] + NADH + H+ <=> Octadecanoyl-[acyl-carrier protein] + NAD+ (R07765, EC 1.3.1.9). Catalysed by enoyl-[acyl-carrier protein] reductase II: fabK, OKW85_06025.
  trans-Dec-2-enoyl-[acp] <=> cis-Dec-3-enoyl-[acp] (R07639, EC 5.3.3.14). Catalysed by trans-2-decenoyl-[acyl-carrier protein] isomerase: OKW85_07515.
  Long-chain fatty acid => Long-chain acyl-CoA. ATP + Long-chain fatty acid + CoA <=> AMP + Diphosphate + Long-chain acyl-CoA (R00390, EC 6.2.1.3). Catalysed by long-chain-fatty-acid---CoA ligase: OKW85_06215.

Other genes on the map:
  OKW85_05975: acyl carrier protein [K02078]

Name of this pathway: Fatty acid biosynthesis - Veillonella rogosae
KEGG pathway vrg00061
Class: Metabolism > Lipid metabolism

Modules complete in this genome:
  beta-Oxidation, acyl-CoA synthesis (M00086)
  Fatty acid biosynthesis, elongation (M00083)
